Organism: Rattus norvegicus (translated from human by orthology)
Evidence: text mining, prediction, high-throughput screens or automatic expansion of pathway diagrams; not curated as such by hand

Text-mined or predicted regulation:
- Transcription factors without a cited paper, each regulates transcription of [this gene product]: Egr1, Ets1, Gata3, Spi1 [PAZAR, DoRothEA confidence D]; Setdb1 [ReMap, DoRothEA confidence D]

Target: Zfp94l1
Identifier: A0A0G2JW96